A6JQU6
Organism: Rattus norvegicus (translated from human by orthology)
Evidence: text mining, prediction, high-throughput screens or automatic expansion of pathway diagrams; not curated as such by hand
Identifier: A6JQU6

Text-mined or predicted regulation:
1. Transcription factors without a cited paper, each regulates transcription of A6JQU6: A0A8I5ZMQ8 [PAZAR, DoRothEA confidence D]; Satb1 [ReMap, DoRothEA confidence D]